Organism: Cucumis sativus
Source: MapMan bin assignment (MapMan store resource 536)

Genes assigned to this bin (1):
- csav3_4g010150

MapMan bin: RNA processing > RNA export > receptor-mediated nuclear transport > RNA Cap-Binding Complex (CBC) > component CBP20
Identifier: 16.3.1.3.2
Parent bin: RNA processing > RNA export > receptor-mediated nuclear transport > RNA Cap-Binding Complex (CBC)
